Tetrahydrofolate biosynthesis in Nocardioides marmotae

Class: Cofactor biosynthesis. Proteins placed by automatic annotation (unreviewed entries).

Sub-pathway: 2-amino-4-hydroxy-6-hydroxymethyl-7,8-dihydropteridine diphosphate from 7,8-dihydroneopterin triphosphate
Step 3 of 4: dihydroneopterin aldolase (EC 4.1.2.25). Genes: folB (GGQ22_00695, A0A6I3J717)
  7,8-dihydroneopterin = 6-hydroxymethyl-7,8-dihydropterin + glycolaldehyde [RHEA:10540]
Step 4 of 4: 2-amino-4-hydroxy-6-hydroxymethyldihydropteridine diphosphokinase (EC 2.7.6.3). Genes: folK (GGQ22_00700, A0A6I3J8R6)
  6-hydroxymethyl-7,8-dihydropterin + ATP = (7,8-dihydropterin-6-yl)methyl diphosphate + AMP + H(+) [RHEA:11412]

Sub-pathway: 5,6,7,8-tetrahydrofolate from 7,8-dihydrofolate
Step 1 of 1: dihydrofolate reductase (EC 1.5.1.3). Genes: GGQ22_16055 (A0A6I3JEL1)
  (6S)-5,6,7,8-tetrahydrofolate + NADP(+) = 7,8-dihydrofolate + NADPH + H(+) [RHEA:15009]

Not placed at a step:
Other members. Genes: folP (GGQ22_12250, A0A6I3JCG9)
